DTTP biosynthesis in Anaerosolibacter carboniphilus

Class: Pyrimidine metabolism. Proteins placed by automatic annotation (unreviewed entries).

Member: thymidylate synthase (FAD) (EC 2.1.1.148). Genes: thyX (HNQ80_003555, A0A841KUW1), thyX (HNQ80_001264, A0A841KYG7)
  dUMP + (6R)-5,10-methylene-5,6,7,8-tetrahydrofolate + NADPH + H(+) = dTMP + (6S)-5,6,7,8-tetrahydrofolate + NADP(+) [RHEA:29043]
